MapMan bin: RNA biosynthesis > transcriptional regulation > MYB  transcription factor superfamily > transcription factor (GARP)
Species: Chenopodium quinoa
Database: MapMan bin assignment (PLAZA 5.0)
Identifier: 15.5.2.3
Parent bin: RNA biosynthesis > transcriptional regulation > MYB  transcription factor superfamily

Genes assigned to this bin (39):
LOC110734528, LOC110729106, LOC110707208, LOC110698571, AUR62018645, LOC110704979, AUR62021929, AUR62012726, AUR62027330, LOC110699465, LOC110711531, AUR62007349, LOC110709239, LOC110686408, AUR62004822, AUR62034016, AUR62024357, AUR62011050, AUR62002914, LOC110730642, LOC110726777, AUR62020929, LOC110698120, AUR62015190, AUR62012280,
LOC110689718, LOC110697496, LOC110732487, LOC110704548, LOC110730231, LOC110717463, AUR62030505, LOC110712694, LOC110687927, LOC110714749, LOC110682259, LOC110691257, AUR62024316, LOC110737770
